A KEGG organism pathway
Organism: Pseudoduganella flava (Prokaryotes > Bacteria > Betaproteobacteria > Pseudoduganella)
The steps and any description are KEGG's general ones. This genome's genes are matched to them by orthology.

[Reaction sequence 1]
1) Pyruvate + Thiamin diphosphate => 2-(alpha-Hydroxyethyl)thiamine diphosphate. Pyruvate + Thiamin diphosphate <=> 2-(alpha-Hydroxyethyl)thiamine diphosphate + CO2 (R00014, EC 1.2.4.1). Catalysed by pyruvate dehydrogenase E1 component: aceE (GO485_10280).
2) 2-(alpha-Hydroxyethyl)thiamine diphosphate + Enzyme N6-(lipoyl)lysine <=> [Dihydrolipoyllysine-residue acetyltransferase] S-acetyldihydrolipoyllysine + Thiamin diphosphate (R03270, EC 1.2.4.1). Catalysed by pyruvate dehydrogenase E1 component: aceE.
3) [Dihydrolipoyllysine-residue acetyltransferase] S-acetyldihydrolipoyllysine <=> Acetyl-CoA + Enzyme N6-(dihydrolipoyl)lysine. Acetyl-CoA + Enzyme N6-(dihydrolipoyl)lysine <=> CoA + [Dihydrolipoyllysine-residue acetyltransferase] S-acetyldihydrolipoyllysine (R02569, EC 2.3.1.12). Catalysed by pyruvate dehydrogenase E2 component (dihydrolipoyllysine-residue acetyltransferase): aceF (GO485_10275).
- Alternative to steps 1-3: Pyruvate => Acetyl-CoA. Pyruvate + CoA + NAD+ <=> Acetyl-CoA + CO2 + NADH + H+ (R00209, EC 1.2.1.104). Catalysed by pyruvate dehydrogenase E1 component: aceE; dihydrolipoyl dehydrogenase: lpdA (GO485_07890), lpdA (GO485_10270), GO485_14985; pyruvate dehydrogenase E2 component (dihydrolipoyllysine-residue acetyltransferase): aceF.
4) Enzyme N6-(dihydrolipoyl)lysine <=> Enzyme N6-(lipoyl)lysine. Enzyme N6-(dihydrolipoyl)lysine + NAD+ <=> Enzyme N6-(lipoyl)lysine + NADH + H+ (R07618, EC 1.8.1.4). Catalysed by dihydrolipoyl dehydrogenase: lpdA, GO485_14985.

[Reaction sequence 2]
1) Phosphoenolpyruvate + CO2 => Oxaloacetate. Orthophosphate + Oxaloacetate <=> H2O + Phosphoenolpyruvate + CO2 (R00345, EC 4.1.1.31). Catalysed by phosphoenolpyruvate carboxylase: GO485_25525.
2) Oxaloacetate <=> (S)-Malate. (S)-Malate + NAD+ <=> Oxaloacetate + NADH + H+ (R00342, EC 1.1.1.37). Catalysed by malate dehydrogenase: GO485_07980.

[Further reactions]
- (S)-Malate <=> Pyruvate + CO2. (S)-Malate + NADP+ <=> Pyruvate + CO2 + NADPH + H+ (R00216, EC 1.1.1.40). Catalysed by malate dehydrogenase (oxaloacetate-decarboxylating)(NADP+): GO485_02450, GO485_12735.
- Pyruvate <=> Phosphoenolpyruvate. ATP + Pyruvate + H2O <=> AMP + Phosphoenolpyruvate + Orthophosphate (R00199, EC 2.7.9.2). Catalysed by pyruvate, water dikinase: ppsA (GO485_04110).
- Phosphoenolpyruvate => Pyruvate. ATP + Pyruvate <=> ADP + Phosphoenolpyruvate (R00200, EC 2.7.1.40). Catalysed by pyruvate kinase: pyk (GO485_12890).
- Acetyl phosphate => Acetate. Acetyl phosphate + H2O <=> Acetate + Orthophosphate (R00317, EC 3.6.1.7). Catalysed by acylphosphatase: GO485_15870.
- Acetate <=> Acetyl adenylate. ATP + Acetate <=> Diphosphate + Acetyl adenylate (R00316, EC 6.2.1.1). Catalysed by acetyl-CoA synthetase: acs (GO485_22310).
- Acetyl adenylate <=> Acetyl-CoA. Acetyl adenylate + CoA <=> AMP + Acetyl-CoA (R00236, EC 6.2.1.1). Catalysed by acetyl-CoA synthetase: acs.
- Acetyl-CoA => Acetoacetyl-CoA. 2 Acetyl-CoA <=> CoA + Acetoacetyl-CoA (R00238, EC 2.3.1.9). Catalysed by acetyl-CoA C-acetyltransferase: GO485_15255, GO485_16700, GO485_27240.
- Acetyl-CoA => (S)-Malate. (S)-Malate + CoA <=> Acetyl-CoA + H2O + Glyoxylate (R00472, EC 2.3.3.9). Catalysed by malate synthase: GO485_00140.
- Pyruvate => Acetate. Pyruvate + Ubiquinone + H2O <=> Acetate + Ubiquinol + CO2 (R03145, EC 1.2.5.1). Catalysed by pyruvate dehydrogenase (quinone): GO485_10400.
- Acetate <=> Acetyl-CoA. Succinyl-CoA + Acetate <=> Acetyl-CoA + Succinate (R10343, EC 2.8.3.18). Catalysed by succinyl-CoA:acetate CoA-transferase: GO485_08045.
- Acetyl-CoA => Malonyl-CoA. ATP + Acetyl-CoA + HCO3- <=> ADP + Orthophosphate + Malonyl-CoA (R00742, EC 6.4.1.2). Catalysed by acetyl-CoA carboxylase, biotin carboxylase subunit: accC (GO485_11945); acetyl-CoA carboxylase carboxyl transferase subunit alpha: GO485_26895; acetyl-CoA carboxylase carboxyl transferase subunit beta: GO485_08555; acetyl-CoA carboxylase biotin carboxyl carrier protein: GO485_11940.
- Acetyl-CoA <=> Acetate. Acetyl-CoA + Propanoate <=> Acetate + Propanoyl-CoA (R00928, EC 2.8.3.1). Catalysed by propionate CoA-transferase: GO485_09655.
- Acetyl-CoA => alpha-Isopropylmalate. alpha-Isopropylmalate + CoA <=> Acetyl-CoA + 3-Methyl-2-oxobutanoic acid + H2O (R01213, EC 2.3.3.13). Catalysed by 2-isopropylmalate synthase: GO485_07310, leuA (GO485_26310).
- (R)-Lactate <=> Pyruvate. (R)-Lactate + NAD+ <=> Pyruvate + NADH + H+ (R00704, EC 1.1.1.28). Catalysed by D-lactate dehydrogenase: GO485_01905.
- Phosphoenolpyruvate => Pyruvate. Nucleoside triphosphate + Pyruvate <=> NDP + Phosphoenolpyruvate (R02320, EC 2.7.1.40). Catalysed by pyruvate kinase: pyk.
- Oxaloacetate <=> Phosphoenolpyruvate. GTP + Oxaloacetate <=> GDP + Phosphoenolpyruvate + CO2 (R00431, EC 4.1.1.32). Catalysed by phosphoenolpyruvate carboxykinase (GTP): GO485_14775.
- Oxaloacetate <=> Phosphoenolpyruvate. ITP + Oxaloacetate <=> IDP + Phosphoenolpyruvate + CO2 (R00726, EC 4.1.1.32). Catalysed by phosphoenolpyruvate carboxykinase (GTP): GO485_14775.
- (S)-Malate <=> Fumarate. (S)-Malate <=> Fumarate + H2O (R01082, EC 4.2.1.2). Catalysed by fumarate hydratase, class I: GO485_22295; fumarate hydratase, class II: fumC (GO485_23090).
- (S)-Malate <=> Oxaloacetate. (S)-Malate + FAD <=> Oxaloacetate + FADH2 (R01257, EC 1.1.5.4). Catalysed by malate dehydrogenase (quinone): mqo (GO485_08910).
- Ethanol <=> Acetaldehyde. Ethanol + NADP+ <=> Acetaldehyde + NADPH + H+ (R00746, EC 1.1.1.2). Catalysed by alcohol dehydrogenase (NADP+): GO485_02275.
- Acetaldehyde <=> Acetate. Acetaldehyde + NAD+ + H2O <=> Acetate + NADH + H+ (R00710, EC 1.2.1.3). Catalysed by aldehyde dehydrogenase (NAD+): GO485_21460, GO485_24325.
- Acetaldehyde <=> Acetate. Acetaldehyde + NADP+ + H2O <=> Acetate + NADPH + H+ (R00711, EC 1.2.1.-). Catalysed by aldehyde dehydrogenase: GO485_14340.
- Ethanol <=> Acetaldehyde. Ethanol + NAD+ <=> Acetaldehyde + NADH + H+ (R00754, EC 1.1.1.1). Catalysed by S-(hydroxymethyl)glutathione dehydrogenase / alcohol dehydrogenase: GO485_20475, GO485_24995; alcohol dehydrogenase, propanol-preferring: GO485_02105.
- (R)-S-Lactoylglutathione => (R)-Lactate. (R)-S-Lactoylglutathione + H2O <=> Glutathione + (R)-Lactate (R01736, EC 3.1.2.6). Catalysed by hydroxyacylglutathione hydrolase: gloB (GO485_00150).
- (R)-Lactaldehyde <=> Methylglyoxal. (R)-Lactaldehyde + NAD+ <=> Methylglyoxal + NADH + H+ (R02527, EC 1.1.1.79). Catalysed by glyoxylate/hydroxypyruvate reductase: GO485_15435.
- (R)-S-Lactoylglutathione <=> Methylglyoxal. (R)-S-Lactoylglutathione <=> Glutathione + Methylglyoxal (R02530, EC 4.4.1.5). Catalysed by lactoylglutathione lyase: gloA (GO485_13265).
- Ethanol <=> Acetaldehyde. Ethanol + 2 Ferricytochrome c <=> 2 Ferrocytochrome c + Acetaldehyde + 2 H+ (R05198, EC 1.1.2.8). Catalysed by alcohol dehydrogenase (cytochrome c): GO485_14335.

[Other genes on the map]
- GO485_27975: L-lactate dehydrogenase [K29125; EC 1.1.5.15]

Name of this pathway: Pyruvate metabolism - Pseudoduganella flava
KEGG pathway mfla00620
Class: Metabolism > Carbohydrate metabolism

[Modules complete in this genome]
- CAM (Crassulacean acid metabolism), dark (M00168)
- Pyruvate oxidation, pyruvate => acetyl-CoA (M00307)
